Organism: Calamus simplicifolius
Source: MapMan bin assignment (PLAZA 5.0)

Component E1 heterodimer (8):
CALSI_Maker00010901, CALSI_Maker00018578, CALSI_Maker00021213, CALSI_Maker00026633, CALSI_Maker00027660, CALSI_Maker00030024, CALSI_Maker00037127, CALSI_Maker00049084

Component E2 (2):
CALSI_Maker00013355, CALSI_Maker00039502

Dihydrolipoamide component E3 (3):
CALSI_Maker00001776, CALSI_Maker00026419, CALSI_Maker00026889

Regulation (2):
CALSI_Maker00040179, CALSI_Maker00040659

MapMan bin: Cellular respiration > pyruvate oxidation > mitochondrial pyruvate dehydrogenase complex
Identifier: 2.2.1
Parent bin: Cellular respiration > pyruvate oxidation
Child terms with annotated genes: Cellular respiration > pyruvate oxidation > mitochondrial pyruvate dehydrogenase complex > component E1 heterodimer (8); Cellular respiration > pyruvate oxidation > mitochondrial pyruvate dehydrogenase complex > component E2 (2); Cellular respiration > pyruvate oxidation > mitochondrial pyruvate dehydrogenase complex > dihydrolipoamide dehydrogenase component E3 (3); Cellular respiration > pyruvate oxidation > mitochondrial pyruvate dehydrogenase complex > regulation (2)
